Cc02_g37000 targets (part 2 of 5)
Coffea canephora, PlantRegMap

Method: promoter scan with the factor's binding motif, no further support

Genes with the motif in their promoter, continued:
Cc02_g01060, Cc02_g01080, Cc02_g01090, Cc02_g01100, Cc02_g01110, Cc02_g01140, Cc02_g01160, Cc02_g01180, Cc02_g01190, Cc02_g01210, Cc02_g01240, Cc02_g01250, Cc02_g01280, Cc02_g01330, Cc02_g01360, Cc02_g01410, Cc02_g01430, Cc02_g01480, Cc02_g01490, Cc02_g01510, Cc02_g01520, Cc02_g01560, Cc02_g01600, Cc02_g01610, Cc02_g01620,
Cc02_g01650, Cc02_g01660, Cc02_g01670, Cc02_g01680, Cc02_g01730, Cc02_g01750, Cc02_g01770, Cc02_g01780, Cc02_g01790, Cc02_g01800, Cc02_g01830, Cc02_g01860, Cc02_g01870, Cc02_g01890, Cc02_g01900, Cc02_g01910, Cc02_g01920, Cc02_g01930, Cc02_g01940, Cc02_g01960, Cc02_g01990, Cc02_g02020, Cc02_g02030, Cc02_g02090, Cc02_g02120,
Cc02_g02130, Cc02_g02140, Cc02_g02150, Cc02_g02160, Cc02_g02190, Cc02_g02200, Cc02_g02260, Cc02_g02270, Cc02_g02280, Cc02_g02300, Cc02_g02320, Cc02_g02350, Cc02_g02360, Cc02_g02390, Cc02_g02410, Cc02_g02440, Cc02_g02480, Cc02_g02490, Cc02_g02500, Cc02_g02520, Cc02_g02530, Cc02_g02540, Cc02_g02590, Cc02_g02600, Cc02_g02620,
Cc02_g02630, Cc02_g02680, Cc02_g02690, Cc02_g02760, Cc02_g02770, Cc02_g02790, Cc02_g02820, Cc02_g02890, Cc02_g02910, Cc02_g02920, Cc02_g02940, Cc02_g02970, Cc02_g02980, Cc02_g03000, Cc02_g03010, Cc02_g03030, Cc02_g03060, Cc02_g03100, Cc02_g03170, Cc02_g03180, Cc02_g03200, Cc02_g03210, Cc02_g03230, Cc02_g03240, Cc02_g03250,
Cc02_g03260, Cc02_g03270, Cc02_g03280, Cc02_g03290, Cc02_g03300, Cc02_g03320, Cc02_g03370, Cc02_g03380, Cc02_g03390, Cc02_g03410, Cc02_g03450, Cc02_g03460, Cc02_g03470, Cc02_g03480, Cc02_g03500, Cc02_g03510, Cc02_g03530, Cc02_g03560, Cc02_g03580, Cc02_g03590, Cc02_g03600, Cc02_g03610, Cc02_g03620, Cc02_g03630, Cc02_g03650,
Cc02_g03670, Cc02_g03680, Cc02_g03690, Cc02_g03720, Cc02_g03730, Cc02_g03740, Cc02_g03750, Cc02_g03780, Cc02_g03820, Cc02_g03890, Cc02_g03900, Cc02_g03930, Cc02_g03940, Cc02_g03970, Cc02_g04030, Cc02_g04040, Cc02_g04110, Cc02_g04130, Cc02_g04140, Cc02_g04160, Cc02_g04170, Cc02_g04230, Cc02_g04310, Cc02_g04320, Cc02_g04350,
Cc02_g04360, Cc02_g04370, Cc02_g04380, Cc02_g04390, Cc02_g04400, Cc02_g04410, Cc02_g04420, Cc02_g04430, Cc02_g04440, Cc02_g04490, Cc02_g04500, Cc02_g04580, Cc02_g04600, Cc02_g04630, Cc02_g04640, Cc02_g04720, Cc02_g04730, Cc02_g04740, Cc02_g04760, Cc02_g04770, Cc02_g04780, Cc02_g04790, Cc02_g04820, Cc02_g04840, Cc02_g04880,
Cc02_g04920, Cc02_g04930, Cc02_g04940, Cc02_g04950, Cc02_g04970, Cc02_g04980, Cc02_g05010, Cc02_g05020, Cc02_g05060, Cc02_g05070, Cc02_g05110, Cc02_g05140, Cc02_g05160, Cc02_g05190, Cc02_g05200, Cc02_g05220, Cc02_g05260, Cc02_g05270, Cc02_g05310, Cc02_g05340, Cc02_g05350, Cc02_g05360, Cc02_g05430, Cc02_g05440, Cc02_g05450,
Cc02_g05500, Cc02_g05510, Cc02_g05520, Cc02_g05550, Cc02_g05600, Cc02_g05620, Cc02_g05630, Cc02_g05650, Cc02_g05660, Cc02_g05670, Cc02_g05710, Cc02_g05730, Cc02_g05740, Cc02_g05770, Cc02_g05780, Cc02_g05790, Cc02_g05800, Cc02_g05810, Cc02_g05820, Cc02_g05860, Cc02_g05880, Cc02_g05890, Cc02_g05910, Cc02_g05920, Cc02_g05940,
Cc02_g05960, Cc02_g05990, Cc02_g06000, Cc02_g06010, Cc02_g06030, Cc02_g06050, Cc02_g06060, Cc02_g06070, Cc02_g06090, Cc02_g06130, Cc02_g06140, Cc02_g06150, Cc02_g06210, Cc02_g06250, Cc02_g06260, Cc02_g06320, Cc02_g06330, Cc02_g06340, Cc02_g06380, Cc02_g06410, Cc02_g06420, Cc02_g06430, Cc02_g06440, Cc02_g06450, Cc02_g06470,
Cc02_g06480, Cc02_g06490, Cc02_g06510, Cc02_g06530, Cc02_g06570, Cc02_g06600, Cc02_g06620, Cc02_g06630, Cc02_g06640, Cc02_g06650, Cc02_g06660, Cc02_g06670, Cc02_g06720, Cc02_g06740, Cc02_g06760, Cc02_g06810, Cc02_g06830, Cc02_g06850, Cc02_g06870, Cc02_g06900, Cc02_g06930, Cc02_g06970, Cc02_g06980, Cc02_g06990, Cc02_g07000,
Cc02_g07010, Cc02_g07020, Cc02_g07040, Cc02_g07070, Cc02_g07100, Cc02_g07110, Cc02_g07130, Cc02_g07200, Cc02_g07230, Cc02_g07240, Cc02_g07250, Cc02_g07270, Cc02_g07280, Cc02_g07290, Cc02_g07320, Cc02_g07330, Cc02_g07350, Cc02_g07360, Cc02_g07370, Cc02_g07380, Cc02_g07390, Cc02_g07410, Cc02_g07430, Cc02_g07470, Cc02_g07480,
Cc02_g07490, Cc02_g07500, Cc02_g07510, Cc02_g07560, Cc02_g07580, Cc02_g07620, Cc02_g07630, Cc02_g07640, Cc02_g07660, Cc02_g07670, Cc02_g07790, Cc02_g07810, Cc02_g07820, Cc02_g07830, Cc02_g07860, Cc02_g07880, Cc02_g07890, Cc02_g07960, Cc02_g07980, Cc02_g08010, Cc02_g08030, Cc02_g08040, Cc02_g08060, Cc02_g08070, Cc02_g08110,
Cc02_g08120, Cc02_g08130, Cc02_g08180, Cc02_g08190, Cc02_g08210, Cc02_g08220, Cc02_g08250, Cc02_g08260, Cc02_g08310, Cc02_g08320, Cc02_g08330, Cc02_g08370, Cc02_g08380, Cc02_g08390, Cc02_g08410, Cc02_g08420, Cc02_g08440, Cc02_g08450, Cc02_g08460, Cc02_g08470, Cc02_g08480, Cc02_g08500, Cc02_g08510, Cc02_g08540, Cc02_g08550,
Cc02_g08560, Cc02_g08580, Cc02_g08600, Cc02_g08610, Cc02_g08620, Cc02_g08640, Cc02_g08660, Cc02_g08670, Cc02_g08700, Cc02_g08710, Cc02_g08720, Cc02_g08730, Cc02_g08740, Cc02_g08750, Cc02_g08760, Cc02_g08770, Cc02_g08780, Cc02_g08790, Cc02_g08810, Cc02_g08850, Cc02_g08860, Cc02_g08870, Cc02_g08880, Cc02_g08890, Cc02_g08900,
Cc02_g08940, Cc02_g08960, Cc02_g09020, Cc02_g09030, Cc02_g09040, Cc02_g09050, Cc02_g09060, Cc02_g09080, Cc02_g09100, Cc02_g09130, Cc02_g09150, Cc02_g09190, Cc02_g09210, Cc02_g09220, Cc02_g09260, Cc02_g09280, Cc02_g09300, Cc02_g09310, Cc02_g09320, Cc02_g09330, Cc02_g09360, Cc02_g09370, Cc02_g09400, Cc02_g09430, Cc02_g09450,
Cc02_g09470, Cc02_g09480, Cc02_g09510, Cc02_g09520, Cc02_g09530, Cc02_g09540, Cc02_g09560, Cc02_g09580, Cc02_g09600, Cc02_g09630, Cc02_g09640, Cc02_g09670, Cc02_g09700, Cc02_g09720, Cc02_g09750, Cc02_g09790, Cc02_g09860, Cc02_g09880, Cc02_g09890, Cc02_g09920, Cc02_g09950, Cc02_g09980, Cc02_g10070, Cc02_g10100, Cc02_g10130,
Cc02_g10170, Cc02_g10180, Cc02_g10220, Cc02_g10300, Cc02_g10320, Cc02_g10330, Cc02_g10360, Cc02_g10370, Cc02_g10380, Cc02_g10400, Cc02_g10410, Cc02_g10470, Cc02_g10480, Cc02_g10490, Cc02_g10500, Cc02_g10530, Cc02_g10550, Cc02_g10600, Cc02_g10630, Cc02_g10640, Cc02_g10650, Cc02_g10670, Cc02_g10710, Cc02_g10720, Cc02_g10750,
Cc02_g10760, Cc02_g10790, Cc02_g10800, Cc02_g10810, Cc02_g10830, Cc02_g10890, Cc02_g10900, Cc02_g10930, Cc02_g10940, Cc02_g10980, Cc02_g11020, Cc02_g11050, Cc02_g11060, Cc02_g11080, Cc02_g11090, Cc02_g11100, Cc02_g11120, Cc02_g11130, Cc02_g11160, Cc02_g11180, Cc02_g11200, Cc02_g11240, Cc02_g11270, Cc02_g11280, Cc02_g11300,
Cc02_g11310, Cc02_g11330, Cc02_g11370, Cc02_g11390, Cc02_g11460, Cc02_g11530, Cc02_g11540, Cc02_g11560, Cc02_g11580, Cc02_g11610, Cc02_g11680, Cc02_g11690, Cc02_g11720, Cc02_g11730, Cc02_g11740, Cc02_g11750, Cc02_g11760, Cc02_g11820, Cc02_g11830, Cc02_g11850, Cc02_g11880, Cc02_g11900, Cc02_g11910, Cc02_g11940, Cc02_g11960,
Cc02_g12020, Cc02_g12090, Cc02_g12100, Cc02_g12110, Cc02_g12120, Cc02_g12170, Cc02_g12200, Cc02_g12270, Cc02_g12280, Cc02_g12300, Cc02_g12320, Cc02_g12330, Cc02_g12350, Cc02_g12380, Cc02_g12400, Cc02_g12430, Cc02_g12450, Cc02_g12470, Cc02_g12480, Cc02_g12490, Cc02_g12500, Cc02_g12510, Cc02_g12520, Cc02_g12530, Cc02_g12560,
Cc02_g12640, Cc02_g12670, Cc02_g12680, Cc02_g12700, Cc02_g12710, Cc02_g12720, Cc02_g12730, Cc02_g12750, Cc02_g12760, Cc02_g12770, Cc02_g12780, Cc02_g12820, Cc02_g12840, Cc02_g12850, Cc02_g12860, Cc02_g12930, Cc02_g12950, Cc02_g12970, Cc02_g12990, Cc02_g13000, Cc02_g13040, Cc02_g13050, Cc02_g13070, Cc02_g13120, Cc02_g13130,
Cc02_g13140, Cc02_g13170, Cc02_g13220, Cc02_g13250, Cc02_g13270, Cc02_g13280, Cc02_g13290, Cc02_g13320, Cc02_g13370, Cc02_g13380, Cc02_g13420, Cc02_g13450, Cc02_g13470, Cc02_g13510, Cc02_g13540, Cc02_g13560, Cc02_g13570, Cc02_g13610, Cc02_g13620, Cc02_g13630, Cc02_g13640, Cc02_g13670, Cc02_g13680, Cc02_g13700, Cc02_g13730,
Cc02_g13750, Cc02_g13760, Cc02_g13770, Cc02_g13780, Cc02_g13790, Cc02_g13810, Cc02_g13820, Cc02_g13850, Cc02_g13880, Cc02_g13890, Cc02_g13910, Cc02_g13930, Cc02_g13960, Cc02_g13990, Cc02_g14000, Cc02_g14010, Cc02_g14040, Cc02_g14050, Cc02_g14070, Cc02_g14120, Cc02_g14210, Cc02_g14220, Cc02_g14280, Cc02_g14330, Cc02_g14370,
Cc02_g14450, Cc02_g14470, Cc02_g14480, Cc02_g14490, Cc02_g14530, Cc02_g14550, Cc02_g14600, Cc02_g14640, Cc02_g14720, Cc02_g14730, Cc02_g14790, Cc02_g14860, Cc02_g14900, Cc02_g14920, Cc02_g14930, Cc02_g14960, Cc02_g14970, Cc02_g14980, Cc02_g15000, Cc02_g15010, Cc02_g15050, Cc02_g15110, Cc02_g15130, Cc02_g15140, Cc02_g15160,
Cc02_g15170, Cc02_g15200, Cc02_g15210, Cc02_g15340, Cc02_g15350, Cc02_g15360, Cc02_g15410, Cc02_g15460, Cc02_g15470, Cc02_g15480, Cc02_g15490, Cc02_g15500, Cc02_g15540, Cc02_g15550, Cc02_g15560, Cc02_g15630, Cc02_g15640, Cc02_g15650, Cc02_g15670, Cc02_g15680, Cc02_g15690, Cc02_g15710, Cc02_g15810, Cc02_g15820, Cc02_g15840,
Cc02_g15860, Cc02_g15880, Cc02_g15910, Cc02_g15940, Cc02_g16030, Cc02_g16050, Cc02_g16070, Cc02_g16080, Cc02_g16110, Cc02_g16160, Cc02_g16200, Cc02_g16210, Cc02_g16230, Cc02_g16240, Cc02_g16250, Cc02_g16260, Cc02_g16270, Cc02_g16280, Cc02_g16300, Cc02_g16330, Cc02_g16340, Cc02_g16360, Cc02_g16380, Cc02_g16400, Cc02_g16420,
Cc02_g16430, Cc02_g16460, Cc02_g16470, Cc02_g16480, Cc02_g16500, Cc02_g16510, Cc02_g16520, Cc02_g16540, Cc02_g16560, Cc02_g16570, Cc02_g16590, Cc02_g16600, Cc02_g16610, Cc02_g16670, Cc02_g16700, Cc02_g16850, Cc02_g16860, Cc02_g16870, Cc02_g16880, Cc02_g16910, Cc02_g16920, Cc02_g16970, Cc02_g17020, Cc02_g17040, Cc02_g17080,
Cc02_g17090, Cc02_g17110, Cc02_g17120, Cc02_g17160, Cc02_g17180, Cc02_g17220, Cc02_g17230, Cc02_g17240, Cc02_g17260, Cc02_g17280, Cc02_g17300, Cc02_g17310, Cc02_g17320, Cc02_g17360, Cc02_g17370, Cc02_g17390, Cc02_g17420, Cc02_g17440, Cc02_g17450, Cc02_g17490, Cc02_g17500, Cc02_g17510, Cc02_g17580, Cc02_g17640, Cc02_g17650,
Cc02_g17660, Cc02_g17700, Cc02_g17710, Cc02_g17720, Cc02_g17750, Cc02_g17770, Cc02_g17780, Cc02_g17790, Cc02_g17800, Cc02_g17820, Cc02_g17850, Cc02_g17870, Cc02_g17880, Cc02_g17930, Cc02_g17950, Cc02_g17960, Cc02_g17990, Cc02_g18020, Cc02_g18040, Cc02_g18060, Cc02_g18080, Cc02_g18140, Cc02_g18150, Cc02_g18180, Cc02_g18190,
Cc02_g18290, Cc02_g18300, Cc02_g18340, Cc02_g18350, Cc02_g18360, Cc02_g18380, Cc02_g18390, Cc02_g18420, Cc02_g18460, Cc02_g18470, Cc02_g18490, Cc02_g18510, Cc02_g18530, Cc02_g18550, Cc02_g18570, Cc02_g18600, Cc02_g18610, Cc02_g18620, Cc02_g18660, Cc02_g18670, Cc02_g18690, Cc02_g18720, Cc02_g18740, Cc02_g18750, Cc02_g18760,
Cc02_g18770, Cc02_g18780, Cc02_g18790, Cc02_g18810, Cc02_g18850, Cc02_g18880, Cc02_g18890, Cc02_g18920, Cc02_g18930, Cc02_g18940, Cc02_g18960, Cc02_g18970, Cc02_g18980, Cc02_g18990, Cc02_g19000, Cc02_g19020, Cc02_g19030, Cc02_g19040, Cc02_g19070, Cc02_g19080, Cc02_g19100, Cc02_g19130, Cc02_g19140, Cc02_g19150, Cc02_g19170,
Cc02_g19180, Cc02_g19190, Cc02_g19200, Cc02_g19230, Cc02_g19240, Cc02_g19250, Cc02_g19280, Cc02_g19300, Cc02_g19320, Cc02_g19330, Cc02_g19350, Cc02_g19370, Cc02_g19380, Cc02_g19410, Cc02_g19420, Cc02_g19430, Cc02_g19440, Cc02_g19450, Cc02_g19460, Cc02_g19500, Cc02_g19520, Cc02_g19530, Cc02_g19570, Cc02_g19580, Cc02_g19590,
Cc02_g19610, Cc02_g19630, Cc02_g19640, Cc02_g19650, Cc02_g19690, Cc02_g19710, Cc02_g19720, Cc02_g19730, Cc02_g19750, Cc02_g19770, Cc02_g19820, Cc02_g19830, Cc02_g19870, Cc02_g19880, Cc02_g19920, Cc02_g19930, Cc02_g19940, Cc02_g19960, Cc02_g19970, Cc02_g19980, Cc02_g19990, Cc02_g20040, Cc02_g20050, Cc02_g20070, Cc02_g20080,
Cc02_g20110, Cc02_g20140, Cc02_g20170, Cc02_g20190, Cc02_g20220, Cc02_g20240, Cc02_g20250, Cc02_g20260, Cc02_g20370, Cc02_g20380, Cc02_g20390, Cc02_g20410, Cc02_g20450, Cc02_g20470, Cc02_g20530, Cc02_g20550, Cc02_g20610, Cc02_g20650, Cc02_g20660, Cc02_g20670, Cc02_g20680, Cc02_g20700, Cc02_g20710, Cc02_g20720, Cc02_g20740,
Cc02_g20750, Cc02_g20760, Cc02_g20770, Cc02_g20820, Cc02_g20860, Cc02_g20880, Cc02_g20910, Cc02_g20920, Cc02_g20940, Cc02_g20960, Cc02_g20970, Cc02_g20980, Cc02_g20990, Cc02_g21000, Cc02_g21010, Cc02_g21040, Cc02_g21100, Cc02_g21130, Cc02_g21140, Cc02_g21160, Cc02_g21190, Cc02_g21210, Cc02_g21220, Cc02_g21230, Cc02_g21250,
Cc02_g21280, Cc02_g21290, Cc02_g21300, Cc02_g21330, Cc02_g21360, Cc02_g21370, Cc02_g21390, Cc02_g21440, Cc02_g21450, Cc02_g21470, Cc02_g21480, Cc02_g21490, Cc02_g21520, Cc02_g21540, Cc02_g21560, Cc02_g21570, Cc02_g21580, Cc02_g21590, Cc02_g21600, Cc02_g21610, Cc02_g21620, Cc02_g21640, Cc02_g21670, Cc02_g21690, Cc02_g21730,
Cc02_g21740, Cc02_g21780, Cc02_g21790, Cc02_g21800, Cc02_g21830, Cc02_g21850, Cc02_g21910, Cc02_g21920, Cc02_g21930, Cc02_g21950, Cc02_g21960, Cc02_g22000, Cc02_g22010, Cc02_g22030, Cc02_g22050, Cc02_g22060, Cc02_g22080, Cc02_g22120, Cc02_g22140, Cc02_g22150, Cc02_g22170, Cc02_g22180, Cc02_g22250, Cc02_g22260, Cc02_g22270,
Cc02_g22280, Cc02_g22300, Cc02_g22360, Cc02_g22380, Cc02_g22390, Cc02_g22410, Cc02_g22420, Cc02_g22430, Cc02_g22450, Cc02_g22460, Cc02_g22620, Cc02_g22630, Cc02_g22640, Cc02_g22670, Cc02_g22680, Cc02_g22690, Cc02_g22720, Cc02_g22740, Cc02_g22760, Cc02_g22770, Cc02_g22780, Cc02_g22790, Cc02_g22800, Cc02_g22810, Cc02_g22850,
Cc02_g22860, Cc02_g22870, Cc02_g22890, Cc02_g22900, Cc02_g22920, Cc02_g22940, Cc02_g22980, Cc02_g23000, Cc02_g23060, Cc02_g23070, Cc02_g23100, Cc02_g23110, Cc02_g23180, Cc02_g23190, Cc02_g23200, Cc02_g23210, Cc02_g23250, Cc02_g23260, Cc02_g23270, Cc02_g23310, Cc02_g23320, Cc02_g23340, Cc02_g23350, Cc02_g23360, Cc02_g23370,
Cc02_g23380, Cc02_g23400, Cc02_g23430, Cc02_g23440, Cc02_g23450, Cc02_g23470, Cc02_g23480, Cc02_g23500, Cc02_g23510, Cc02_g23530, Cc02_g23540, Cc02_g23550, Cc02_g23560, Cc02_g23580, Cc02_g23590, Cc02_g23630, Cc02_g23650, Cc02_g23660, Cc02_g23700, Cc02_g23720, Cc02_g23760, Cc02_g23780, Cc02_g23790, Cc02_g23800, Cc02_g23810,
Cc02_g23820, Cc02_g23840, Cc02_g23890, Cc02_g23900, Cc02_g23960, Cc02_g23970, Cc02_g24000, Cc02_g24020, Cc02_g24030, Cc02_g24040, Cc02_g24060, Cc02_g24090, Cc02_g24120, Cc02_g24140, Cc02_g24150, Cc02_g24160, Cc02_g24180, Cc02_g24200, Cc02_g24220, Cc02_g24240, Cc02_g24260, Cc02_g24350, Cc02_g24360, Cc02_g24390, Cc02_g24400,
Cc02_g24430, Cc02_g24450, Cc02_g24470, Cc02_g24480, Cc02_g24490, Cc02_g24500, Cc02_g24530, Cc02_g24540, Cc02_g24550, Cc02_g24570, Cc02_g24580, Cc02_g24590, Cc02_g24600, Cc02_g24620, Cc02_g24680, Cc02_g24700, Cc02_g24720, Cc02_g24740, Cc02_g24760, Cc02_g24770, Cc02_g24790, Cc02_g24800, Cc02_g24810, Cc02_g24840, Cc02_g24850,
Cc02_g24890, Cc02_g24900, Cc02_g24910, Cc02_g24930, Cc02_g24960, Cc02_g24990, Cc02_g25010, Cc02_g25020, Cc02_g25040, Cc02_g25050, Cc02_g25070, Cc02_g25110, Cc02_g25140, Cc02_g25170, Cc02_g25180, Cc02_g25200, Cc02_g25210, Cc02_g25220, Cc02_g25240, Cc02_g25260, Cc02_g25270, Cc02_g25300, Cc02_g25360, Cc02_g25380, Cc02_g25400,
Cc02_g25430, Cc02_g25440, Cc02_g25480, Cc02_g25560, Cc02_g25570, Cc02_g25580, Cc02_g25600, Cc02_g25610, Cc02_g25620, Cc02_g25630, Cc02_g25650, Cc02_g25660, Cc02_g25670, Cc02_g25690, Cc02_g25700, Cc02_g25740, Cc02_g25870, Cc02_g25880, Cc02_g25940, Cc02_g25960, Cc02_g25980, Cc02_g26080, Cc02_g26100, Cc02_g26130, Cc02_g26160,
Cc02_g26170, Cc02_g26180, Cc02_g26190, Cc02_g26200, Cc02_g26210, Cc02_g26230, Cc02_g26240, Cc02_g26270, Cc02_g26420, Cc02_g26430, Cc02_g26470, Cc02_g26490, Cc02_g26500, Cc02_g26510, Cc02_g26540, Cc02_g26550, Cc02_g26560, Cc02_g26590, Cc02_g26600, Cc02_g26610, Cc02_g26640, Cc02_g26670, Cc02_g26680, Cc02_g26690, Cc02_g26740,
Cc02_g26750, Cc02_g26770, Cc02_g26800, Cc02_g26810, Cc02_g26830, Cc02_g26840, Cc02_g26860, Cc02_g26960, Cc02_g26970, Cc02_g26980, Cc02_g26990, Cc02_g27000, Cc02_g27020, Cc02_g27030, Cc02_g27040, Cc02_g27050, Cc02_g27100, Cc02_g27150, Cc02_g27160, Cc02_g27170, Cc02_g27220, Cc02_g27270, Cc02_g27310, Cc02_g27320, Cc02_g27340,
Cc02_g27360, Cc02_g27380, Cc02_g27390, Cc02_g27420, Cc02_g27430, Cc02_g27440, Cc02_g27480, Cc02_g27510, Cc02_g27530, Cc02_g27540, Cc02_g27640, Cc02_g27650, Cc02_g27670, Cc02_g27690, Cc02_g27700, Cc02_g27790, Cc02_g27810, Cc02_g27820, Cc02_g27830, Cc02_g27840, Cc02_g27850, Cc02_g27860, Cc02_g27870, Cc02_g27890, Cc02_g27900,
Cc02_g27920, Cc02_g27930, Cc02_g27960, Cc02_g27970, Cc02_g28010, Cc02_g28020, Cc02_g28030, Cc02_g28040, Cc02_g28070, Cc02_g28100, Cc02_g28130, Cc02_g28140, Cc02_g28150, Cc02_g28160, Cc02_g28170, Cc02_g28180, Cc02_g28230, Cc02_g28280, Cc02_g28290, Cc02_g28300, Cc02_g28310, Cc02_g28320, Cc02_g28370, Cc02_g28410, Cc02_g28440,
Cc02_g28450, Cc02_g28520, Cc02_g28580, Cc02_g28610, Cc02_g28620, Cc02_g28660, Cc02_g28680, Cc02_g28730, Cc02_g28790, Cc02_g28820, Cc02_g28860, Cc02_g28870, Cc02_g28890, Cc02_g28900, Cc02_g28950, Cc02_g28960, Cc02_g28980, Cc02_g28990, Cc02_g29010, Cc02_g29030, Cc02_g29090, Cc02_g29120, Cc02_g29140, Cc02_g29180, Cc02_g29190,
Cc02_g29230, Cc02_g29250, Cc02_g29290, Cc02_g29320, Cc02_g29330, Cc02_g29340, Cc02_g29350, Cc02_g29360, Cc02_g29400, Cc02_g29410, Cc02_g29450, Cc02_g29460, Cc02_g29480, Cc02_g29530, Cc02_g29540, Cc02_g29610, Cc02_g29620, Cc02_g29630, Cc02_g29640, Cc02_g29660, Cc02_g29700, Cc02_g29710, Cc02_g29720, Cc02_g29750, Cc02_g29770,
Cc02_g29780, Cc02_g29810, Cc02_g29830, Cc02_g29840, Cc02_g29850, Cc02_g29870, Cc02_g29910, Cc02_g29930, Cc02_g29940, Cc02_g29950, Cc02_g29980, Cc02_g30030, Cc02_g30040, Cc02_g30050, Cc02_g30090, Cc02_g30190, Cc02_g30210, Cc02_g30230, Cc02_g30280, Cc02_g30300, Cc02_g30330, Cc02_g30340, Cc02_g30350, Cc02_g30360, Cc02_g30380,
Cc02_g30400, Cc02_g30410, Cc02_g30430, Cc02_g30480, Cc02_g30510, Cc02_g30520, Cc02_g30530, Cc02_g30560, Cc02_g30600, Cc02_g30610, Cc02_g30620, Cc02_g30630, Cc02_g30650, Cc02_g30660, Cc02_g30690, Cc02_g30700, Cc02_g30800, Cc02_g30810, Cc02_g30820, Cc02_g30830, Cc02_g30840, Cc02_g30870, Cc02_g30910, Cc02_g30920, Cc02_g30960,
Cc02_g30990, Cc02_g31010, Cc02_g31050, Cc02_g31060, Cc02_g31090, Cc02_g31100, Cc02_g31120, Cc02_g31150, Cc02_g31200, Cc02_g31230, Cc02_g31260, Cc02_g31270, Cc02_g31290, Cc02_g31310, Cc02_g31330, Cc02_g31340, Cc02_g31370, Cc02_g31380, Cc02_g31410, Cc02_g31420, Cc02_g31440, Cc02_g31530, Cc02_g31540, Cc02_g31610, Cc02_g31630,
Cc02_g31640, Cc02_g31670, Cc02_g31720, Cc02_g31760, Cc02_g31770, Cc02_g31780, Cc02_g31810, Cc02_g31830, Cc02_g31850, Cc02_g31860, Cc02_g31890, Cc02_g31900, Cc02_g31920, Cc02_g31980, Cc02_g31990, Cc02_g32000, Cc02_g32010, Cc02_g32090, Cc02_g32110, Cc02_g32140, Cc02_g32220, Cc02_g32230, Cc02_g32240, Cc02_g32290, Cc02_g32300,
Cc02_g32310, Cc02_g32320, Cc02_g32340, Cc02_g32410, Cc02_g32440, Cc02_g32450, Cc02_g32480, Cc02_g32510, Cc02_g32540, Cc02_g32550, Cc02_g32560, Cc02_g32580, Cc02_g32590, Cc02_g32610, Cc02_g32690, Cc02_g32710, Cc02_g32730, Cc02_g32740, Cc02_g32750, Cc02_g32760, Cc02_g32770, Cc02_g32860, Cc02_g32870, Cc02_g32890, Cc02_g32900,
Cc02_g32950, Cc02_g32990, Cc02_g33030, Cc02_g33040, Cc02_g33100, Cc02_g33110, Cc02_g33210, Cc02_g33260, Cc02_g33280, Cc02_g33290, Cc02_g33300, Cc02_g33310, Cc02_g33320, Cc02_g33330, Cc02_g33340, Cc02_g33350, Cc02_g33370, Cc02_g33380, Cc02_g33430, Cc02_g33450, Cc02_g33460, Cc02_g33480, Cc02_g33490, Cc02_g33520, Cc02_g33530,
Cc02_g33560, Cc02_g33580, Cc02_g33590, Cc02_g33600, Cc02_g33640, Cc02_g33660, Cc02_g33720, Cc02_g33750, Cc02_g33760, Cc02_g33780, Cc02_g33810, Cc02_g33840, Cc02_g33910, Cc02_g33940, Cc02_g34030, Cc02_g34090, Cc02_g34110, Cc02_g34130, Cc02_g34150, Cc02_g34160, Cc02_g34170, Cc02_g34180, Cc02_g34190, Cc02_g34200, Cc02_g34210,
Cc02_g34220, Cc02_g34230, Cc02_g34250, Cc02_g34260, Cc02_g34270, Cc02_g34300, Cc02_g34310, Cc02_g34340, Cc02_g34350, Cc02_g34370, Cc02_g34400, Cc02_g34410, Cc02_g34490, Cc02_g34510, Cc02_g34530, Cc02_g34540, Cc02_g34560, Cc02_g34570, Cc02_g34590, Cc02_g34650, Cc02_g34670, Cc02_g34680, Cc02_g34710, Cc02_g34750, Cc02_g34770,
Cc02_g34800, Cc02_g34820, Cc02_g34850, Cc02_g34860, Cc02_g34890, Cc02_g34920, Cc02_g34940, Cc02_g34960, Cc02_g34970, Cc02_g34980, Cc02_g34990, Cc02_g35000, Cc02_g35010, Cc02_g35030, Cc02_g35050, Cc02_g35060, Cc02_g35080, Cc02_g35090, Cc02_g35100, Cc02_g35160, Cc02_g35200, Cc02_g35250, Cc02_g35260, Cc02_g35300, Cc02_g35310,
Cc02_g35330, Cc02_g35350, Cc02_g35370, Cc02_g35410, Cc02_g35420, Cc02_g35440, Cc02_g35450, Cc02_g35530, Cc02_g35560, Cc02_g35570, Cc02_g35580, Cc02_g35620, Cc02_g35740, Cc02_g35750, Cc02_g35760, Cc02_g35780, Cc02_g35790, Cc02_g35800, Cc02_g35810, Cc02_g35820, Cc02_g35850, Cc02_g35860, Cc02_g35880, Cc02_g35910, Cc02_g35930,
Cc02_g35960, Cc02_g35990, Cc02_g36010, Cc02_g36020, Cc02_g36050, Cc02_g36170, Cc02_g36200, Cc02_g36210, Cc02_g36240, Cc02_g36250, Cc02_g36330, Cc02_g36350, Cc02_g36360, Cc02_g36370, Cc02_g36410, Cc02_g36420, Cc02_g36440, Cc02_g36450, Cc02_g36470, Cc02_g36500, Cc02_g36520, Cc02_g36530, Cc02_g36570, Cc02_g36580, Cc02_g36620,
Cc02_g36630, Cc02_g36640, Cc02_g36650, Cc02_g36660, Cc02_g36670, Cc02_g36680, Cc02_g36690, Cc02_g36700, Cc02_g36780, Cc02_g36790, Cc02_g36800, Cc02_g36810, Cc02_g36830, Cc02_g36860, Cc02_g36900, Cc02_g36910, Cc02_g36920, Cc02_g36930, Cc02_g36940, Cc02_g36960, Cc02_g36980, Cc02_g36990, Cc02_g37000, Cc02_g37010, Cc02_g37060,
Cc02_g37070, Cc02_g37080, Cc02_g37140, Cc02_g37150, Cc02_g37170, Cc02_g37190, Cc02_g37200, Cc02_g37210, Cc02_g37240, Cc02_g37270, Cc02_g37280, Cc02_g37310, Cc02_g37330, Cc02_g37350, Cc02_g37360, Cc02_g37370, Cc02_g37380, Cc02_g37390, Cc02_g37410, Cc02_g37420, Cc02_g37440, Cc02_g37480, Cc02_g37560, Cc02_g37620, Cc02_g37650,
Cc02_g37660, Cc02_g37680, Cc02_g37700, Cc02_g37720, Cc02_g37730, Cc02_g37750, Cc02_g37770, Cc02_g37780, Cc02_g37800, Cc02_g37820, Cc02_g37830, Cc02_g37860, Cc02_g37910, Cc02_g37990, Cc02_g38000, Cc02_g38020, Cc02_g38030, Cc02_g38050, Cc02_g38090, Cc02_g38120, Cc02_g38150, Cc02_g38170, Cc02_g38190, Cc02_g38200, Cc02_g38210,
Cc02_g38220, Cc02_g38230, Cc02_g38250, Cc02_g38270, Cc02_g38300, Cc02_g38320, Cc02_g38330, Cc02_g38340, Cc02_g38360, Cc02_g38370, Cc02_g38380, Cc02_g38400, Cc02_g38410, Cc02_g38460, Cc02_g38470, Cc02_g38480, Cc02_g38490, Cc02_g38500, Cc02_g38520, Cc02_g38530, Cc02_g38540, Cc02_g38550, Cc02_g38580, Cc02_g38590, Cc02_g38600,
Cc02_g38670, Cc02_g38720, Cc02_g38730, Cc02_g38740, Cc02_g38760, Cc02_g38800, Cc02_g38810, Cc02_g38850, Cc02_g38860, Cc02_g38940, Cc02_g38950, Cc02_g38990, Cc02_g39020, Cc02_g39030, Cc02_g39040, Cc02_g39060, Cc02_g39080, Cc02_g39090, Cc02_g39130, Cc02_g39140, Cc02_g39160, Cc02_g39180, Cc02_g39210, Cc02_g39220, Cc02_g39240,
Cc02_g39250, Cc02_g39270, Cc02_g39280, Cc02_g39290, Cc02_g39330, Cc02_g39360, Cc02_g39390, Cc02_g39420, Cc02_g39430, Cc02_g39440, Cc02_g39450, Cc02_g39470, Cc02_g39510, Cc02_g39520, Cc02_g39540, Cc02_g39560, Cc02_g39570, Cc02_g39590, Cc02_g39610, Cc02_g39640, Cc02_g39670, Cc02_g39680, Cc02_g39700, Cc02_g39710, Cc02_g39730,
Cc02_g39770, Cc02_g39780, Cc02_g39800, Cc02_g39810, Cc02_g39830, Cc02_g39840, Cc02_g39850, Cc02_g39860, Cc02_g39890, Cc02_g39900, Cc02_g39950, Cc02_g39960, Cc02_g39970, Cc02_g39980, Cc03_g00030, Cc03_g00040, Cc03_g00050, Cc03_g00060, Cc03_g00100, Cc03_g00110, Cc03_g00120, Cc03_g00150, Cc03_g00160, Cc03_g00170, Cc03_g00180,
Cc03_g00210, Cc03_g00250, Cc03_g00260, Cc03_g00270, Cc03_g00280, Cc03_g00290, Cc03_g00300, Cc03_g00320, Cc03_g00350, Cc03_g00370, Cc03_g00390, Cc03_g00400, Cc03_g00410, Cc03_g00420, Cc03_g00430, Cc03_g00440, Cc03_g00450, Cc03_g00470, Cc03_g00480, Cc03_g00490, Cc03_g00520, Cc03_g00550, Cc03_g00580, Cc03_g00600, Cc03_g00610,
Cc03_g00620, Cc03_g00640, Cc03_g00650, Cc03_g00670, Cc03_g00680, Cc03_g00690, Cc03_g00720, Cc03_g00770, Cc03_g00820, Cc03_g00840, Cc03_g00860, Cc03_g00910, Cc03_g00930, Cc03_g00970, Cc03_g01000, Cc03_g01010, Cc03_g01020, Cc03_g01090, Cc03_g01100, Cc03_g01120, Cc03_g01130, Cc03_g01140, Cc03_g01150, Cc03_g01180, Cc03_g01190,
Cc03_g01200, Cc03_g01210, Cc03_g01220, Cc03_g01240, Cc03_g01250, Cc03_g01260, Cc03_g01290, Cc03_g01310, Cc03_g01320, Cc03_g01330, Cc03_g01340, Cc03_g01350, Cc03_g01430, Cc03_g01440, Cc03_g01460, Cc03_g01470, Cc03_g01510, Cc03_g01520, Cc03_g01560, Cc03_g01570, Cc03_g01600, Cc03_g01630, Cc03_g01640, Cc03_g01650, Cc03_g01660,
Cc03_g01670, Cc03_g01710, Cc03_g01720, Cc03_g01730, Cc03_g01740, Cc03_g01750, Cc03_g01760, Cc03_g01770, Cc03_g01810, Cc03_g01820, Cc03_g01860, Cc03_g01880, Cc03_g01920, Cc03_g01950, Cc03_g01970, Cc03_g01980, Cc03_g01990, Cc03_g02000, Cc03_g02030, Cc03_g02040, Cc03_g02050, Cc03_g02080, Cc03_g02090, Cc03_g02100, Cc03_g02110,
Cc03_g02150, Cc03_g02160, Cc03_g02200, Cc03_g02210, Cc03_g02240, Cc03_g02260, Cc03_g02320, Cc03_g02340, Cc03_g02360, Cc03_g02380, Cc03_g02400, Cc03_g02410, Cc03_g02430, Cc03_g02440, Cc03_g02450, Cc03_g02510, Cc03_g02530, Cc03_g02570, Cc03_g02630, Cc03_g02680, Cc03_g02720, Cc03_g02730, Cc03_g02740, Cc03_g02750, Cc03_g02810,
Cc03_g02830, Cc03_g02840, Cc03_g02900, Cc03_g02930, Cc03_g02940, Cc03_g02950, Cc03_g02960, Cc03_g02980, Cc03_g02990, Cc03_g03010, Cc03_g03080, Cc03_g03110, Cc03_g03120, Cc03_g03140, Cc03_g03150, Cc03_g03160, Cc03_g03180, Cc03_g03190, Cc03_g03230, Cc03_g03240, Cc03_g03250, Cc03_g03290, Cc03_g03310, Cc03_g03320, Cc03_g03340,
Cc03_g03360, Cc03_g03370, Cc03_g03390, Cc03_g03400, Cc03_g03410, Cc03_g03420, Cc03_g03430, Cc03_g03450, Cc03_g03480, Cc03_g03540, Cc03_g03550, Cc03_g03560, Cc03_g03590, Cc03_g03610, Cc03_g03620, Cc03_g03670, Cc03_g03700, Cc03_g03710, Cc03_g03720, Cc03_g03740, Cc03_g03750, Cc03_g03760, Cc03_g03770, Cc03_g03790, Cc03_g03800,
Cc03_g03840, Cc03_g03870, Cc03_g03880, Cc03_g03930, Cc03_g03940, Cc03_g03950, Cc03_g03960, Cc03_g03970, Cc03_g04030, Cc03_g04050, Cc03_g04060, Cc03_g04090, Cc03_g04100, Cc03_g04120, Cc03_g04130, Cc03_g04160, Cc03_g04180, Cc03_g04190, Cc03_g04210, Cc03_g04220, Cc03_g04230, Cc03_g04240, Cc03_g04250, Cc03_g04280, Cc03_g04290,
Cc03_g04330, Cc03_g04340, Cc03_g04350, Cc03_g04360, Cc03_g04370, Cc03_g04380, Cc03_g04390, Cc03_g04410, Cc03_g04420, Cc03_g04430, Cc03_g04450, Cc03_g04460, Cc03_g04470, Cc03_g04490, Cc03_g04510, Cc03_g04520, Cc03_g04570, Cc03_g04580, Cc03_g04590, Cc03_g04640, Cc03_g04660, Cc03_g04670, Cc03_g04700, Cc03_g04720, Cc03_g04770,
Cc03_g04780, Cc03_g04790, Cc03_g04820, Cc03_g04840, Cc03_g04850, Cc03_g04860, Cc03_g04880, Cc03_g04920, Cc03_g04940, Cc03_g04970, Cc03_g04980, Cc03_g04990, Cc03_g05000, Cc03_g05060, Cc03_g05070, Cc03_g05080, Cc03_g05090, Cc03_g05180, Cc03_g05280, Cc03_g05290, Cc03_g05310, Cc03_g05340, Cc03_g05350, Cc03_g05370, Cc03_g05400,
Cc03_g05410, Cc03_g05420, Cc03_g05470, Cc03_g05500, Cc03_g05520, Cc03_g05530, Cc03_g05540, Cc03_g05590, Cc03_g05610, Cc03_g05620, Cc03_g05630, Cc03_g05640, Cc03_g05670, Cc03_g05710, Cc03_g05730, Cc03_g05740, Cc03_g05760, Cc03_g05780, Cc03_g05810, Cc03_g05880, Cc03_g05900, Cc03_g05940, Cc03_g05960, Cc03_g05970, Cc03_g05990,
Cc03_g06060, Cc03_g06120, Cc03_g06150, Cc03_g06180, Cc03_g06190, Cc03_g06210, Cc03_g06240, Cc03_g06250, Cc03_g06260, Cc03_g06310, Cc03_g06330, Cc03_g06340, Cc03_g06350, Cc03_g06380, Cc03_g06390, Cc03_g06400, Cc03_g06410, Cc03_g06420, Cc03_g06460, Cc03_g06490, Cc03_g06590, Cc03_g06630, Cc03_g06680, Cc03_g06730, Cc03_g06750,
Cc03_g06790, Cc03_g06800, Cc03_g06860, Cc03_g06880, Cc03_g06890, Cc03_g06900, Cc03_g06910, Cc03_g06920, Cc03_g06930, Cc03_g06940, Cc03_g06950, Cc03_g06960, Cc03_g07000, Cc03_g07010, Cc03_g07020, Cc03_g07030, Cc03_g07040, Cc03_g07070, Cc03_g07110, Cc03_g07150, Cc03_g07160, Cc03_g07180, Cc03_g07190, Cc03_g07200, Cc03_g07210,
Cc03_g07220, Cc03_g07230, Cc03_g07260, Cc03_g07290, Cc03_g07300, Cc03_g07310, Cc03_g07320, Cc03_g07330, Cc03_g07340, Cc03_g07350, Cc03_g07360, Cc03_g07410, Cc03_g07420, Cc03_g07440, Cc03_g07460, Cc03_g07470, Cc03_g07510, Cc03_g07540, Cc03_g07560, Cc03_g07580, Cc03_g07600, Cc03_g07630, Cc03_g07720, Cc03_g07740, Cc03_g07750,
Cc03_g07760, Cc03_g07780, Cc03_g07810, Cc03_g07820, Cc03_g07830, Cc03_g07850, Cc03_g07890, Cc03_g07910, Cc03_g07920, Cc03_g07940, Cc03_g07950, Cc03_g07970, Cc03_g08000, Cc03_g08020, Cc03_g08030, Cc03_g08040, Cc03_g08050, Cc03_g08080, Cc03_g08140, Cc03_g08150, Cc03_g08160, Cc03_g08180, Cc03_g08190, Cc03_g08220, Cc03_g08290,
Cc03_g08300, Cc03_g08370, Cc03_g08440, Cc03_g08490, Cc03_g08520, Cc03_g08540, Cc03_g08550, Cc03_g08580, Cc03_g08590, Cc03_g08610, Cc03_g08620, Cc03_g08650, Cc03_g08680, Cc03_g08720, Cc03_g08750, Cc03_g08790, Cc03_g08800, Cc03_g08810, Cc03_g08830, Cc03_g08840, Cc03_g08850, Cc03_g08900, Cc03_g08910, Cc03_g08930, Cc03_g09000,
Cc03_g09050, Cc03_g09060, Cc03_g09070, Cc03_g09080, Cc03_g09160, Cc03_g09170, Cc03_g09180, Cc03_g09190, Cc03_g09200, Cc03_g09270, Cc03_g09320, Cc03_g09340, Cc03_g09350, Cc03_g09410, Cc03_g09420, Cc03_g09440, Cc03_g09470, Cc03_g09490, Cc03_g09500, Cc03_g09510, Cc03_g09520, Cc03_g09530, Cc03_g09540, Cc03_g09590, Cc03_g09600
